Organism: Flavobacterium fontis. Proteins placed by automatic annotation (unreviewed entries).

Member: 3-hydroxyacyl-CoA dehydrogenase (EC 1.1.1.35). Genes: SAMN05444377_10514 (A0A1M4ZTJ9)
  a (3S)-3-hydroxyacyl-CoA + NAD(+) = a 3-oxoacyl-CoA + NADH + H(+) [RHEA:22432]

Pathway: fatty acid beta-oxidation (lipid metabolism) in Flavobacterium fontis.
